A KEGG organism pathway
Organism: Metamycoplasma hyosynoviae (Prokaryotes > Bacteria > Mycoplasmatota > Metamycoplasma)
Derived from the reference map by orthology, which does not show that the pathway is active here.

Genes
- secA (MHSN_02350): preprotein translocase subunit SecA [K03070; EC 7.4.2.8]
- MHSN_02585: preprotein translocase subunit SecG [K03075]
- MHSN_01835: preprotein translocase subunit SecY [K03076]
- MHSN_02875: signal recognition particle [K03106; EC 3.6.5.4]
- MHSN_00595: fused signal recognition particle receptor [K03110]
- MHSN_03455: YidC/Oxa1 family membrane protein insertase [K03217]
- MHSN_02600: SecD/SecF fusion protein [K12257]

The pathway described above: Bacterial secretion system - Metamycoplasma hyosynoviae
KEGG pathway mhyv03070
Class: Environmental Information Processing > Membrane transport

Gram-negative bacteria secrete a wide range of proteins whose functions include biogenesis of organelles, such as pilli and flagella, nutrient acquisition, virulence, and efflux of drugs and other toxins. Six distinct secretion systems have been shown to mediate protein export through the inner and outer membranes of Gram-negative bacteria. These pathways are highly conserved throughout the Gram-negative bacterial species. In Gram-positive bacteria, secreted proteins are commonly translocated across the single membrane by the Sec pathway or the two-arginine (Tat) pathway.
